L-phenylalanine biosynthesis in Dolichospermum compactum NIES-806

Class: Amino-acid biosynthesis. Proteins placed by automatic annotation (unreviewed entries).

Sub-pathway: phenylpyruvate from prephenate
Step 1 of 1: prephenate dehydratase (EC 4.2.1.51). Genes: pheA (NIES806_46210, A0A1Z4VAC7)
  prephenate + H(+) = 3-phenylpyruvate + CO2 + H2O [RHEA:21648]
